MapMan bin: DNA damage response > homologous recombination repair (HR) > BRCC DNA-damage response complex > component BRCA2
Species: Beta vulgaris
Database: MapMan bin assignment (PLAZA 5.0)
Identifier: 14.3.2.1
Parent bin: DNA damage response > homologous recombination repair (HR) > BRCC DNA-damage response complex

Genes assigned to this bin (1):
- EL10Ac5g12491
